Lipids in Kordia zhangzhouensis MCCC 1A00726
Subsystem of EMBL GEMs Kordia zhangzhouensis MCCC 1A00726, a genome-scale metabolic model of Kordia zhangzhouensis MCCC 1A00726. It holds 7 reactions and 7 genes.
The model file names no subsystems; reactions are grouped by the subsystem or pathway that their identifiers have in BiGG, VMH, KEGG or MetaCyc, so a group may be only a fragment of its pathway.

1. Acetyl CoA C acyltransferase  decanoyl CoA (ACACT5r_1), EC 2.3.1.16
   Acetyl-CoA + Decanoyl CoA <=> 3-Oxododecanoyl-CoA + Coenzyme A  (cytosol)
   Genes: WP_046744326.1

2. Acetyl CoA C acyltransferase  dodecanoyl CoA (ACACT6r_1)
   Acetyl-CoA + Dodecanoyl CoA n C120CoA <=> 3-Oxotetradecanoyl-CoA + Coenzyme A  (cytosol)
   Genes: WP_046744326.1

3. Acyl CoA dehydrogenase  2 methylbutnoyl CoA (ACOAD20), EC 1.3.99.2
   O2 + 2 2-Methylbutanoyl-CoA => 2 H2O + 2 Trans-2-Methylbut-2-enoyl-CoA  (cytosol)
   Genes: WP_046743548.1 or WP_046744325.1

4. Acyl CoA dehydrogenase  decanoyl CoA (ACOAD4_1), EC 1.1.1, 1.3.99.3
   Nicotinamide adenine dinucleotide + Decanoyl CoA <=> Trans-Dec-2-enoyl-CoA + H+ + Nicotinamide adenine dinucleotide - reduced  (cytosol)
   Genes: WP_046745197.1

5. Acyl CoA dehydrogenase  dodecanoyl CoA (ACOAD5_1)
   Nicotinamide adenine dinucleotide + Dodecanoyl CoA n C120CoA <=> H+ + Nicotinamide adenine dinucleotide - reduced + Trans Dodec 2 enoyl CoA  (cytosol)
   Genes: WP_046745197.1

6. 3 hydroxyacyl CoA dehydrogenase (HACOADr)
   Nicotinamide adenine dinucleotide + 3-Hydroxy-2-methylpropanoate => H+ + Nicotinamide adenine dinucleotide - reduced + S Methylmalonate semialdehyde  (cytosol)
   Genes: WP_046744328.1

7. B-ketoacyl synthetase (n-C14:0) (KAS2), EC 2.3.1.41
   Acetyl-CoA + 17 H+ + 6 Malonyl-CoA + 12 Nicotinamide adenine dinucleotide phosphate - reduced => 6 CO2 + 7 Coenzyme A + 5 H2O + 12 Nicotinamide adenine dinucleotide phosphate + Tetradecanoate (n-C14:0)  (cytosol)
   Genes: WP_046743351.1 and WP_046745163.1